Tetrahydrofolate interconversion in Heliophilum fasciatum

Class: One-carbon metabolism. Proteins placed by automatic annotation (unreviewed entries).

Member: glycine hydroxymethyltransferase (EC 2.1.2.1). Genes: glyA (EDD73_106108, A0A4R2RQ01)
  (6R)-5,10-methylene-5,6,7,8-tetrahydrofolate + glycine + H2O = (6S)-5,6,7,8-tetrahydrofolate + L-serine [RHEA:15481]
Member: formate--tetrahydrofolate ligase (EC 6.3.4.3). Genes: fhs (EDD73_10336, A0A4R2RZS7)
  (6S)-5,6,7,8-tetrahydrofolate + formate + ATP = (6R)-10-formyltetrahydrofolate + ADP + phosphate [RHEA:20221]
Member: methenyltetrahydrofolate cyclohydrolase (EC 3.5.4.9); methylenetetrahydrofolate dehydrogenase (NADP(+)) (EC 1.5.1.5). Genes: folD (EDD73_11537, A0A4R2RV34)
  (6R)-5,10-methenyltetrahydrofolate + H2O = (6R)-10-formyltetrahydrofolate + H(+) [RHEA:23700]
  (6R)-5,10-methylene-5,6,7,8-tetrahydrofolate + NADP(+) = (6R)-5,10-methenyltetrahydrofolate + NADPH [RHEA:22812]
Other members. Genes: EDD73_10164 (A0A4R2RZ89)
